One subsystem of KBase model GCF_000300255.2, a genome-scale metabolic model of Candidatus Methanomethylophilus alvi Mx1201: 6 reactions and 2 genes.
The model file names no subsystems; reactions are grouped by the subsystem or pathway that their identifiers have in BiGG, VMH, KEGG or MetaCyc, so a group may be only a fragment of its pathway.

reaction | equation | compartment | EC | gene rule | PMID
Hexanoyl-CoA:acetyl-CoA C-acyltransferase | Acetyl-CoA + Hexanoyl-CoA <=> CoA + 3-Oxooctanoyl-CoA | cytosol | 2.3.1.16 | MMALV_RS08245 and MMALV_RS02755 | -
Octanoyl-CoA:acetyl-CoA C-acyltransferase | Acetyl-CoA + Octanoyl-CoA <=> CoA + 3-Oxodecanoyl-CoA | cytosol | 2.3.1.16 | MMALV_RS08245 and MMALV_RS02755 | -
myristoyl-CoA:acetylCoA C-myristoyltransferase | Acetyl-CoA + Myristoyl-CoA <=> CoA + 3-Oxopalmitoyl-CoA | cytosol | 2.3.1.155, 2.3.1.16 | MMALV_RS08245 and MMALV_RS02755 | -
Decanoyl-CoA:acetyl-CoA C-acyltransferase | Acetyl-CoA + Decanoyl-CoA <=> CoA + 3-Oxododecanoyl-CoA | cytosol | 2.3.1.16 | MMALV_RS08245 and MMALV_RS02755 | -
butanoyl-CoA:acetyl-CoA C-butanoyltransferase | Acetyl-CoA + Butyryl-CoA <=> CoA + 3-Oxohexanoyl-CoA | cytosol | 2.3.1.16, 2.3.1.9 | (MMALV_RS08245 and MMALV_RS02755) or MMALV_RS08245 | -
Lauroyl-CoA:acetyl-CoA C-acyltransferase | Acetyl-CoA + Lauroyl-CoA <=> CoA + 3-Oxotetradecanoyl-CoA | cytosol | 2.3.1.16 | MMALV_RS08245 and MMALV_RS02755 | -

Subsystem: Fatty acid elongation